Organism: Glycine max
Source: MapMan bin assignment (MapMan store resource 533)

Genes assigned to this bin (5):
LOC106797108, LOC100776880, LOC100793809, LOC100788396, glyma.02g300700

MapMan bin: Coenzyme metabolism > NAD/NADP biosynthesis > nicotinamide/nicotinate mononucleotide adenylyltransferase
Identifier: 7.9.3
Parent bin: Coenzyme metabolism > NAD/NADP biosynthesis
